Organism: Cylindrospermopsis curvispora GIHE-G1. Proteins placed by automatic annotation (unreviewed entries).

Other members. Genes: nifB (IAR63_09185, A0A7H0EWG3), nifE (IAR63_09220, A0A7H0EWG9), nifN (IAR63_09225, A0A7H0EWH0)

Pathway: Fe-Mo cofactor biosynthesis (cofactor biosynthesis) in Cylindrospermopsis curvispora GIHE-G1.
